A KEGG organism pathway
Organism: Camelus bactrianus (Bactrian camel) (Eukaryotes > Animals > Mammals > Artiodactyla)
Projected from a reference pathway through KEGG orthologs, so not all of it need apply to this organism.

## Interactions and regulation (reference wiring, genes placed by orthology)
* NRCAM binds NRCAM.
* NRCAM activates the complex of NRP2 + PLXNA4 group (PLXNA4, PLXNA1, PLXNA3, PLXNA2), ANK2/ANK3, EZR and KCNQ2/KCNQ3.
* ANK2/ANK3 binds SPTBN4 group (SPTBN4, SPTBN1, SPTBN5, SPTAN1, SPTBN2).
* EZR binds ACTG1 group (ACTG1, ACTB, 105064948 [ACTB_G1], 105075564 [ACTB_G1], 105077743 [ACTB_G1], 105080786 [ACTB_G1]).
* F11R binds F11R.
* F11R activates AFDN, RAPGEF6/RAPGEF2, the complex of PARD3 + PARD6B/PARD6G/PARD6A + PRKCI and TJP1/TJP2.
* RAPGEF6/RAPGEF2 activates RAP1A/RAP1B.
* AFDN activates RAP1A/RAP1B.
* NFASC binds NRCAM.
* CNTN1/CNTN2 binds NRCAM.
* GLDN binds NRCAM.
* NTN1 binds DCC.
* DCC activates PTK2, NCK1, PAK1 and PLCG1/PLCG2.
* PTK2 activates FYN/SRC.
* FYN/SRC activates RHOA.
* PLCG1/PLCG2 activates D-myo-Inositol 1,4,5-trisphosphate.
* PAK1 activates CDC42 and RAC1.
* NCK1 activates CDC42 and RAC1.
* NTN1 binds the complex of UNC5A group (UNC5A, UNC5B, UNC5D, UNC5C) + DCC.
* The complex of UNC5A group + DCC activates PTPN11/105071204 [PTPN11].
* SRC activates the complex of UNC5A group + DCC by phosphorylation.
* PTK2 activates the complex of UNC5A group + DCC by phosphorylation.
* ITGA5/ITGB3 binds F11R.
* ITGAL/ITGB2 binds F11R.
* JAM2/JAM3 binds JAM2.
* JAM2 activates the complex of PARD3 + PARD6B/PARD6G/PARD6A + PRKCI and TJP1/TJP2.
* ITGA4/ITGB1 binds JAM2.
* JAM2/JAM3 binds JAM3.
* JAM3 activates the complex of PARD3 + PARD6B/PARD6G/PARD6A + PRKCI and TJP1/TJP2.
* CXADR binds JAM3.
* ITGAM/ITGB2 binds JAM3.
* L1CAM binds L1CAM.
* L1CAM activates KDR, FGFR1, the complex of NRP1 + PLXNA4 group, ANK2/ANK3, EZR and MAP2.
* MAP2 binds TUBA4A group (TUBA4A, TUBAL3, TUBA8, TUBA1C, TUBB6, TUBB1, TUBB4B, TUBB, TUBB4A, TUBB2A, 105070558 [TUBA], 105070561 [TUBA], 105076201 [TUBA], 105083466 [TUBA], 105080889 [TUBB]).
* CNTN1/CNTN2 binds L1CAM.
* GLDN binds NFASC.
* NFASC activates ANK2/ANK3, EZR and SCN8A.
* SLIT1/SLIT2 binds ROBO1/ROBO2.
* ROBO1/ROBO2 activates SRGAP3/SRGAP2/SRGAP1 and ABL1.
* ROBO1/ROBO2 inhibits AKT2/AKT1/AKT3.
* ABL1 inhibits CTNNB1 by phosphorylation.
* CTNNB1 binds CDH2.
* SRGAP3/SRGAP2/SRGAP1 inhibits CDC42 and RHOA.
* AKT2/AKT1/AKT3 inhibits GSK3B by phosphorylation.
* GSK3B inhibits CTNNB1 by phosphorylation.
* ROBO3 activates ROBO1/ROBO2.
* ITGAX/ITGB2 binds JAM3.
* ITGA5/ITGB3 binds JAM3.
* IGSF5 binds IGSF5.
* IGSF5 activates MAGI1.
* JAML/JAM3 binds CXADR.
* CXADR activates TJP1, MPDZ, MAGI1 and RAPGEF6.
* MAGI1 activates RAP1A/RAP1B.
* RAPGEF6 activates RAP1A/RAP1B.
* CXADR binds CXADR.
* NRCAM binds NFASC.
* The complex of CNTNAP1 + CNTN1 binds NFASC.
* SLIT2 binds ROBO2.
* ROBO2 inhibits NCK1.
* ROBO2 activates SRGAP3/SRGAP2/SRGAP1.
* SRGAP3/SRGAP2/SRGAP1 inhibits the complex of MYH14 group (MYH14, MYH9, MYH11, MYH10) + MYL12B group (MYL12B, MYL9, MYL6B, MYL6, 105071412 [MYL12]).
* NCK1 activates the complex of WASL + PAK4 group (PAK4, PAK6, PAK1, PAK2, PAK3, PAK5).
* The complex of WASL + PAK4 group activates ACTG1 group.
* NPHS1 activates NCK1.
* ESAM binds ESAM.
* ESAM activates MAGI1.
* CLMP binds CLMP.
* CLMP activates TJP1.
* JAML binds JAML.
* CXADR binds JAML.
* CNTN1 binds CNTN1.
* CNTN1 activates EPB41L3/EPB41L1/EPB41L2 and FYN.
* EPB41L3/EPB41L1/EPB41L2 binds SPTAN1/SPTBN2.
* NFASC binds CNTN1.
* L1CAM binds CNTN1.
* NRCAM binds CNTN1.
* PTPRZ1 binds CNTN1.
* CNTN2 binds CNTN2.
* CNTN2 activates EPB41L3/EPB41L1/EPB41L2, KCNA1 group (KCNA1, KCNA2, KCNA4, KCNA6) and LYN.
* CNTNAP1 activates CNTN1.
* SLIT2 binds the complex of ROBO1 + ROBO4.
* The complex of ROBO1 + ROBO4 activates UNC5A group, CDC42, PXN and GIT1.
* UNC5A group inhibits KDR.
* GIT1 inhibits ARF6.
* ARF6 activates RAC1.
* PXN inhibits ARF6.
* CDC42 activates BAIAP2.
* BAIAP2 indirectly activates ACTG1 group.
* SLIT3 binds the complex of ROBO1 + ROBO4.
* ITGA4/ITGB1 binds JAML.
* PTPRD/PTPRF/PTPRS binds PTPRD/PTPRF/PTPRS.
* PTPRD/PTPRF/PTPRS activates PPFIA4 group (PPFIA4, PPFIA3, PPFIA1, PPFIA2), the complex of CASKIN1/CASKIN2 + CASK and TRIO.
* PPFIA4 group activates ERC1, RIMS1, GIT1 and GRIP2/GRIP1.
* TRIO activates RHOA and RAC1.
* LRFN5 binds PTPRD/PTPRF/PTPRS.
* LRRC4B binds PTPRD/PTPRF/PTPRS.
* LRRC4C binds PTPRF.
* NCAM2/NCAM1 binds CNTN2.
* L1CAM binds CNTN2.
* NRCAM binds CNTN2.
* APP binds CNTN2.
* PTPRZ1 binds CNTN2.
* CNTNAP2 activates CNTN2.
* NPHS1 binds NPHS1 and KIRREL2/KIRREL1/KIRREL3.
* KIRREL2/KIRREL1/KIRREL3 activates CD2AP, TJP1, NCK1/NCK2, the complex of PARD3 + PARD6B/PARD6G/PARD6A + PRKCI and CASK.
* NCK1/NCK2 indirectly activates WASL.
* WASL indirectly activates ARPC5 group (ARPC5, ARPC5L, ARPC4, ARPC3, ARPC1A, ARPC1B, ACTR3B, ACTR3, ACTR2, ARPC2).
* ARPC5 group activates ACTG1 group.
* TJP1 indirectly activates MAGI1/MAGI2.
* MAGI1/MAGI2 activates ACTG1 group.
* CD2AP indirectly activates NPHS2.
* NPHS2 activates TRPC6 and ACTG1 group.
* NPHS1 activates CD2AP, TJP1, NCK1/NCK2 and the complex of PARD3 + PARD6B/PARD6G/PARD6A + PRKCI.
* KIRREL2/KIRREL1/KIRREL3 binds NPHS1 and KIRREL2/KIRREL1/KIRREL3.
* NTRK3 binds PTPRS.
* PTPRS activates CTNNB1 by dephosphorylation.
* CTNNB1 binds CDH1.
* SLITRK1 group (SLITRK1, SLITRK5, SLITRK6, SLITRK2) binds PTPRS.
* IL1RAPL2/IL1RAPL1 binds PTPRD.
* PTPRD activates MTSS2/MTSS1.
* IL1RAP binds PTPRD.
* NLGN1 group (NLGN1, NLGN4X, NLGN2, NLGN3) binds PTPRD.
* MPZ binds MPZ.
* MPZ activates PMP2, PMP22 and MBP.
* FGA/FGB/FGG binds ICAM1.
* ICAM1 indirectly activates PRKCA/PRKCB/PRKCG via Calcium cation.
* ICAM1 indirectly activates RHOA/RAC1.
* ICAM1 activates MSN/RDX/EZR and ACTN1/ACTN4.
* RHOA/RAC1 indirectly activates PTK2, BCAR1, PXN and MYLK3 group (MYLK3, MYLK2, MYLK4, MYLK).
* RHOA/RAC1 activates MSN/RDX/EZR and ACTN1/ACTN4.
* ACTN1/ACTN4 binds ACTG1 group.
* MSN/RDX/EZR binds ACTG1 group.
* PRKCA/PRKCB/PRKCG indirectly activates MAPK13 group (MAPK13, MAPK14, MAPK12, MAPK11), MAPK9/MAPK8/MAPK10 and MAPK1/MAPK3.
* ITGAM/ITGB2 binds ICAM1 and ICAM2.
* ICAM2 activates MSN/RDX/EZR and ACTN1/ACTN4.
* ITGAL/ITGB2 binds ICAM1, ICAM2 and ICAM3.
* ICAM3 activates MSN/RDX/EZR and ACTN1/ACTN4.
* SLITRK1/SLITRK3/SLITRK2 binds PTPRD.
* NECTIN3/NECTIN1/NECTIN4 binds NECTIN1.
* NECTIN1 activates AFDN.
* AFDN activates LMO7, SSX2IP, ACTN1/ACTN4, SORBS1, VCL and CDC42.
* SSX2IP activates ACTG1 group.
* LMO7 activates ACTG1 group.
* ACTN1/ACTN4 activates ACTG1 group.
* CDC42 indirectly activates IQGAP1.
* RAP1A/RAP1B indirectly activates IQGAP1.
* SORBS1 activates ACTG1 group.
* VCL activates ACTG1 group.
* CD96 binds NECTIN1.
* NECTIN3/NECTIN2/PWWP3A binds NECTIN2/PWWP3A.
* NECTIN2/PWWP3A activates AFDN.
* TIGIT binds NECTIN2/PWWP3A.
* GD1b/D-Galactosyl-N-acetyl-D-galactosaminyl-(N-acetylneuraminyl)-D-galactosyl-D-glucosylceramide/N-Acetylneuraminyl-D-galactosyl-N-acetyl-D-galactosaminyl-(N-acetylneuraminyl)-D-galactosyl-D-glucosylceramide binds MAG.
* MAG activates TUBA4A group and DYNLL2/DYNLL1.
* CD209 binds ICAM2 and ICAM3.
* SLAMF1 binds SLAMF1.
* SLAMF1 activates SH2D1A, SH2D1B, PTPN6/PTPN11/105071204 [PTPN11], INPP5D and CSK.
* SH2D1A activates FYN/LCK.
* FYN/LCK activates PRKCQ and INPP5D by phosphorylation.
* INPP5D indirectly activates DOK1/DOK2.
* DOK1/DOK2 indirectly activates RASA1.
* SH2D1B activates FYN.
* FYN activates PLCG1/PLCG2 by phosphorylation.
* PLCG1/PLCG2 indirectly activates Calcium cation.
* PLCG1/PLCG2 indirectly activates MAPK1/MAPK3.
* CD244 binds CD48.
* CD48 activates SH2D1A, SH2D1B, PTPN6/PTPN11/105071204 [PTPN11], INPP5D and CSK.
* CD226 binds NECTIN2/PWWP3A.
* NECTIN3 group (NECTIN3, PVR, NECTIN1, NECTIN2, PWWP3A, NECTIN4) binds NECTIN3.
* NECTIN3 activates AFDN.
* TIGIT binds NECTIN3.
* NECTIN1/NECTIN4 binds NECTIN4.
* NECTIN4 activates AFDN.
* CADM4 group (CADM4, YBX3, CADM1, CADM2, CADM3, NECTIN1) binds CADM3.
* CADM3 activates CASK, MPP3/PALS2 and EPB41L3/EPB41L1/EPB41L2.
* MPP3/PALS2 indirectly activates ACTG1 group.
* CASK indirectly activates ACTG1 group.
* EPB41L3/EPB41L1/EPB41L2 indirectly activates ACTG1 group.
* YBX3 group (YBX3, CADM1, CADM2, NECTIN3, CADM3) binds YBX3/CADM1.
* YBX3/CADM1 activates CASK, MPP3/PALS2 and EPB41L3/EPB41L1/EPB41L2.
* CD2 binds CD48.
* 105069531 [LY9] binds 105069531 [LY9].
* 105069531 [LY9] activates SH2D1A, SH2D1B, PTPN6/PTPN11/105071204 [PTPN11], INPP5D and CSK.
* CD48 binds CD244.
* CD244 activates SH2D1A, SH2D1B, PTPN6/PTPN11/105071204 [PTPN11], INPP5D and CSK.
* CD84 binds CD84.
* CD84 activates SH2D1A, SH2D1B, PTPN6/PTPN11/105071204 [PTPN11], INPP5D and CSK.
* SLAMF6/105068034 [SLAMF6] binds SLAMF6/105068034 [SLAMF6].
* SLAMF6/105068034 [SLAMF6] activates SH2D1A, SH2D1B, PTPN6/PTPN11/105071204 [PTPN11], INPP5D and CSK.
* SLAMF7 binds SLAMF7.
* SLAMF7 activates SH2D1A, SH2D1B, PTPN6/PTPN11/105071204 [PTPN11], INPP5D and CSK.
* CRTAM binds YBX3/CADM1.
* PVR/NECTIN2/PWWP3A binds CD226.
* CD226 activates the complex of ITGAL/ITGB2 + FYN and GRB2.
* GRB2 activates LCP2.
* GRB2 indirectly activates PIK3R1 group (PIK3R1, PIK3R3, PIK3R2, PIK3CA, PIK3CB, PIK3CD).
* PIK3R1 group indirectly activates AKT2/AKT1/AKT3.
* AKT2/AKT1/AKT3 inhibits FOXO1 by phosphorylation.
* LCP2 indirectly activates VAV3/VAV2/VAV1.
* VAV3/VAV2/VAV1 indirectly activates PLCG1/PLCG2.
* CD80 binds CD28.
* CD28 activates PIK3R1 group and GRB2.
* PIK3R1 group indirectly activates PDPK1.
* PDPK1 indirectly activates AKT2/AKT1/AKT3.
* CD86 binds CD28.
* PVR group (NECTIN3, PVR, NECTIN2, PWWP3A) binds TIGIT.
* TIGIT activates GRB2.
* GRB2 activates INPP5D.
* INPP5D indirectly inhibits MAP2K1/MAP2K2, PIK3R1 group and TRAF6.
* PVR/NECTIN1 binds CD96.
* CD96 activates GRB2.

## Genes
* MYLK3 (105065146): myosin light chain kinase 3 [K00907; EC 2.7.11.18]
* MYLK2 (105073583): myosin light chain kinase 2, skeletal/cardiac muscle [K00907; EC 2.7.11.18]
* MYLK4 (105079764): myosin light chain kinase family member 4 isoform X1 [K00907; EC 2.7.11.18]
* MYLK (105081637): myosin light chain kinase, smooth muscle isoform X1 [K00907; EC 2.7.11.18]
* PIK3CA (105063312): LOW QUALITY PROTEIN: phosphatidylinositol 4,5-bisphosphate 3-kinase catalytic subunit alpha isoform [K00922; EC 2.7.1.153]
* PIK3CB (105066839): LOW QUALITY PROTEIN: phosphatidylinositol 4,5-bisphosphate 3-kinase catalytic subunit beta isoform [K00922; EC 2.7.1.153]
* PIK3CD (105071167): LOW QUALITY PROTEIN: phosphatidylinositol 4,5-bisphosphate 3-kinase catalytic subunit delta isoform [K00922; EC 2.7.1.153]
* PLCG1 (105071939): 1-phosphatidylinositol 4,5-bisphosphate phosphodiesterase gamma-1 [K01116; EC 3.1.4.11]
* CTNNB1 (105061760): catenin beta-1 [K02105]
* PIK3R1 (105064416): phosphatidylinositol 3-kinase regulatory subunit alpha [K02649]
* PIK3R3 (105065663): phosphatidylinositol 3-kinase regulatory subunit gamma [K02649]
* PIK3R2 (105082679): phosphatidylinositol 3-kinase regulatory subunit beta [K02649]
* PRKCA (105063941): protein kinase C alpha type [K02677; EC 2.7.11.13]
* GSK3B (105081598): glycogen synthase kinase-3 beta isoform X1 [K03083; EC 2.7.11.26]
* INPP5D (105063578): phosphatidylinositol 3,4,5-trisphosphate 5-phosphatase 1 [K03084; EC 3.1.3.86]
* TRAF6 (105076500): TNF receptor-associated factor 6 [K03175; EC 2.3.2.27]
* FGA (105079732): fibrinogen alpha chain [K03903]
* FGB (105079731): fibrinogen beta chain [K03904]
* FGG (105079733): fibrinogen gamma chain isoform X1 [K03905]
* PARD3 (105072482): partitioning defective 3 homolog [K04237]
* RASA1 (105074880): LOW QUALITY PROTEIN: ras GTPase-activating protein 1 [K04352]
* RAP1A (105063692): ras-related protein Rap-1A [K04353]
* FGFR1 (105071441): fibroblast growth factor receptor 1 [K04362; EC 2.7.10.1]
* GRB2 (105065653): growth factor receptor-bound protein 2 [K04364]
* MAP2K1 (105069422): dual specificity mitogen-activated protein kinase kinase 1 [K04368; EC 2.7.12.2]
* MAP2K2 (105078209): dual specificity mitogen-activated protein kinase kinase 2 [K04369; EC 2.7.12.2]
* MAPK1 (105069349): mitogen-activated protein kinase 1 [K04371; EC 2.7.11.24]
* MAPK3 (105082839): mitogen-activated protein kinase 3 [K04371; EC 2.7.11.24]
* RAC1 (105077365): ras-related C3 botulinum toxin substrate 1 [K04392]
* CDC42 (105070875): cell division control protein 42 homolog isoform X1 [K04393]
* PAK1 (105083612): serine/threonine-protein kinase PAK 1 [K04409; EC 2.7.11.1]
* PAK2 (105072383): serine/threonine-protein kinase PAK 2 [K04410; EC 2.7.11.1]
* MAPK9 (105062001): mitogen-activated protein kinase 9 isoform X1 [K04440; EC 2.7.11.24]
* MAPK8 (105075609): mitogen-activated protein kinase 8 isoform X1 [K04440; EC 2.7.11.24]
* MAPK10 (105077723): mitogen-activated protein kinase 10 isoform X1 [K04440; EC 2.7.11.24]
* MAPK13 (105064175): mitogen-activated protein kinase 13 [K04441; EC 2.7.11.24]
* MAPK14 (105064176): mitogen-activated protein kinase 14 isoform X1 [K04441; EC 2.7.11.24]
* MAPK12 (105070806): mitogen-activated protein kinase 12 isoform X1 [K04441; EC 2.7.11.24]
* MAPK11 (105070807): mitogen-activated protein kinase 11 [K04441; EC 2.7.11.24]
* AKT2 (105062855): RAC-beta serine/threonine-protein kinase [K04456; EC 2.7.11.1]
* AKT1 (105079975): RAC-alpha serine/threonine-protein kinase [K04456; EC 2.7.11.1]
* AKT3 (105083596): RAC-gamma serine/threonine-protein kinase [K04456; EC 2.7.11.1]
* RHOA (105080261): transforming protein RhoA [K04513]
* APP (105070278): amyloid beta A4 protein isoform X1 [K04520]
* IL1RAP (105072355): interleukin-1 receptor accessory protein isoform X1 [K04723]
* SCN8A (105076247): voltage-gated sodium channel type VIII alpha [K04840]
* KCNA1 (105076615): potassium voltage-gated channel Shaker-related subfamily A member 1 [K04874]
* KCNA2 (105063674): potassium voltage-gated channel Shaker-related subfamily A member 2 [K04875]
* KCNA4 (105076544): potassium voltage-gated channel Shaker-related subfamily A member 4 [K04877]
* KCNA6 (105076605): potassium voltage-gated channel Shaker-related subfamily A member 6 [K04879]
* KCNQ2 (105068491): potassium voltage-gated channel subfamily KQT member 2 [K04927]
* KCNQ3 (105082949): potassium voltage-gated channel subfamily KQT member 3 [K04928]
* TRPC6 (105083582): short transient receptor potential channel 6 [K04969]
* KDR (105077731): vascular endothelial growth factor receptor 2 [K05098; EC 2.7.10.1]
* NTRK3 (105075180): NT-3 growth factor receptor isoform X1 [K05101; EC 2.7.10.1]
* IL1RAPL2 (105075862): X-linked interleukin-1 receptor accessory protein-like 2 [K05170]
* IL1RAPL1 (105081176): interleukin-1 receptor accessory protein-like 1 [K05170]
* CD80 (105081591): T-lymphocyte activation antigen CD80 isoform X1 [K05412]
* CD86 (105081617): T-lymphocyte activation antigen CD86 isoform X1 [K05413]
* BAIAP2 (105065572): brain-specific angiogenesis inhibitor 1-associated protein 2 [K05627]
* MAGI2 (105062387): membrane-associated guanylate kinase, WW and PDZ domain-containing protein 2 [K05629]
* MAGI1 (105066577): LOW QUALITY PROTEIN: membrane-associated guanylate kinase, WW and PDZ domain-containing protein 1 [K05631]
* CDH1 (105074863): cadherin-1 isoform X1 [K05689]
* 105064948: actin, cytoplasmic 1-like [K05692]
* ACTG1 (105065567): actin, cytoplasmic 2 [K05692]
* 105075564: actin, cytoplasmic 1-like [K05692]
* ACTB (105077471): actin, cytoplasmic 1 [K05692]
* 105077743: actin, cytoplasmic 1-like [K05692]
* 105080786: actin, clone 302-like isoform X1 [K05692]
* PTPRF (105072712): receptor-type tyrosine-protein phosphatase F [K05695; EC 3.1.3.48]
* PTPN6 (105075198): tyrosine-protein phosphatase non-receptor type 6 [K05697; EC 3.1.3.48]
* ACTN1 (105074703): alpha-actinin-1 isoform X1 [K05699]
* ACTN4 (105075551): alpha-actinin-4 isoform X1 [K05699]
* VCL (105075358): vinculin [K05700]
* TJP1 (105075143): LOW QUALITY PROTEIN: tight junction protein ZO-1 [K05701]
* AFDN (105077655): afadin [K05702]
* FYN (105077134): tyrosine-protein kinase Fyn isoform X1 [K05703; EC 2.7.10.2]
* SRC (105073493): proto-oncogene tyrosine-protein kinase Src [K05704; EC 2.7.10.2]
* ITGAL (105082804): integrin alpha-L isoform X1 [K05718]
* ITGB1 (105072468): integrin beta-1 [K05719]
* PTK2 (105074777): focal adhesion kinase 1 [K05725; EC 2.7.10.2]
* BCAR1 (105078652): LOW QUALITY PROTEIN: breast cancer anti-estrogen resistance protein 1 [K05726]
* CSK (105069190): tyrosine-protein kinase CSK [K05728; EC 2.7.10.4]
* VAV3 (105061708): guanine nucleotide exchange factor VAV [K05730]
* VAV2 (105068613): guanine nucleotide exchange factor VAV [K05730]
* VAV1 (105078399): guanine nucleotide exchange factor VAV [K05730]
* PAK3 (105075749): serine/threonine-protein kinase PAK 3 [K05733; EC 2.7.11.1]
* PAK4 (105062831): LOW QUALITY PROTEIN: serine/threonine-protein kinase PAK 4 [K05734; EC 2.7.11.1]
* PAK6 (105076891): serine/threonine-protein kinase PAK 6 [K05735; EC 2.7.11.1]
* PAK5 (105082994): serine/threonine-protein kinase PAK 7 isoform X1 [K05736; EC 2.7.11.1]
* GIT1 (105071546): ARF GTPase-activating protein GIT1 [K05737]
* ARPC5 (105068955): actin-related protein 2/3 complex subunit 5 [K05754]
* ARPC5L (105069910): actin-related protein 2/3 complex subunit 5-like protein [K05754]
* ARPC4 (105067572): actin-related protein 2/3 complex subunit 4 [K05755]
* ARPC3 (105080614): actin-related protein 2/3 complex subunit 3 [K05756]
* ARPC1A (105077197): actin-related protein 2/3 complex subunit 1A [K05757]
* ARPC1B (105077206): LOW QUALITY PROTEIN: actin-related protein 2/3 complex subunit 1B [K05757]
* ARPC2 (105064002): actin-related protein 2/3 complex subunit 2 [K05758]
* PXN (105080562): paxillin [K05760]
* RDX (105080323): radixin [K05762]
* MSN (105083720): moesin [K05763]
* LYN (105081485): tyrosine-protein kinase Lyn [K05854; EC 2.7.10.2]
* LCK (105066766): tyrosine-protein kinase Lck [K05856; EC 2.7.10.2]
* PLCG2 (105078942): 1-phosphatidylinositol 4,5-bisphosphate phosphodiesterase gamma-2 isoform X1 [K05859; EC 3.1.4.11]
* PRKCI (105066689): protein kinase C iota type [K06069; EC 2.7.11.13]
* NECTIN1 (105067775): nectin-1 [K06081]
* LMO7 (105083634): F-box protein 20 [K06084]
* SSX2IP (105075489): LOW QUALITY PROTEIN: afadin- and alpha-actinin-binding protein [K06085]
* SORBS1 (105081805): sorbin and SH3 domain-containing protein 1 isoform X1 [K06086]
* F11R (105069533): junctional adhesion molecule A [K06089]
* PARD6B (105071849): partitioning defective 6 homolog beta [K06093]
* PARD6G (105074119): partitioning defective 6 homolog gamma [K06093]
* PARD6A (105074832): partitioning defective 6 homolog alpha isoform X1 [K06093]
* MPDZ (105082990): multiple PDZ domain protein [K06095]
* TJP2 (105079197): tight junction protein 2 [K06098]
* CASK (105076014): peripheral plasma membrane protein CASK [K06103; EC 2.7.11.1]
* SPTAN1 (105065992): spectrin alpha, non-erythrocytic (fodrin) [K06114]
* SPTBN4 (105062909): spectrin beta, non-erythrocytic 1/4/5 [K06115]
* SPTBN1 (105066510): spectrin beta, non-erythrocytic 1/4/5 [K06115]
* SPTBN5 (105077054): spectrin beta, non-erythrocytic 1/4/5 [K06115]
* PDPK1 (105064838): 3-phosphoinositide-dependent protein kinase 1 [K06276; EC 2.7.11.1]
* CD2 (105079436): T-cell surface antigen CD2 [K06449]
* ITGAM (105082773): integrin alpha-M [K06461]
* ITGAX (105082772): LOW QUALITY PROTEIN: integrin alpha-X [K06462]
* ITGB2 (105078000): integrin beta-2 [K06464]
* CD28 (105082279): T-cell-specific surface glycoprotein CD28 [K06470]
* CD48 (105069527): CD48 antigen [K06479]
* ITGA4 (105072984): integrin alpha-4 [K06483]
* ITGA5 (105076384): integrin alpha-5 [K06484]
* ICAM3 (105068379): intercellular adhesion molecule 3 [K06486]
* ICAM1 (105068375): intercellular adhesion molecule 1 [K06490]
* NCAM2 (105072981): neural cell adhesion molecule 2 [K06491]
* NCAM1 (105081087): neural cell adhesion molecule 1 [K06491]
* ITGB3 (105069802): integrin beta-3 [K06493]
* CD84 (105069525): SLAM family member 5 [K06511]
* CD96 (105081548): T-cell surface protein tactile isoform X1 [K06517]
* ICAM2 (105063959): intercellular adhesion molecule 2 [K06523]
* ICAM2 (105069776): intercellular adhesion molecule 2-like isoform X1 [K06523]
* NECTIN2 (105062714): nectin-2 [K06531]
* PWWP3A (105078133): nectin-2-like [K06531]
* SLAMF1 (105069526): signaling lymphocytic activation molecule [K06536]
* PVR (105062497): poliovirus receptor [K06539]
* L1CAM (105076076): neural cell adhesion molecule L1 isoform X1 [K06550]
* CD209 (105078283): CD209 antigen-like protein E [K06563]
* CD226 (105062717): CD226 antigen [K06567]
* 105069531: T-lymphocyte surface antigen Ly-9-like isoform X1 [K06570]
* CD244 (105069532): natural killer cell receptor 2B4 isoform X1 [K06582]
* NECTIN3 (105081655): nectin-3-like [K06592]
* NECTIN4 (105069538): poliovirus receptor-related 4 [K06593]
* ABL1 (105069698): tyrosine-protein kinase ABL1 [K06619; EC 2.7.10.2]
* NRP1 (105072470): neuropilin-1 [K06724]
* SLAMF7 (105069528): SLAM family member 7 [K06733]
* JAM2 (105070283): junctional adhesion molecule B [K06735]
* CDH2 (105062570): cadherin-2 [K06736]
* ROBO1 (105073203): roundabout homolog 1 isoform X1 [K06753]
* ROBO2 (105073133): roundabout homolog 2 isoform X1 [K06754]
* ROBO3 (105074207): LOW QUALITY PROTEIN: roundabout homolog 3 [K06755]
* NRCAM (105062927): neuronal cell adhesion molecule [K06756]
* NFASC (105080320): neurofascin [K06757]
* CNTN1 (105081373): contactin-1 isoform X1 [K06759]
* CNTN2 (105080337): contactin-2 [K06760]
* DCC (105073940): netrin receptor DCC [K06765]
* MPZ (105069557): myelin protein zero [K06770]
* MAG (105065031): myelin associated glycoprotein [K06771]
* PTPRD (105073421): receptor-type tyrosine-protein phosphatase delta isoform X1 [K06777; EC 3.1.3.48]
* PTPRS (105078237): LOW QUALITY PROTEIN: receptor-type tyrosine-protein phosphatase S [K06778; EC 3.1.3.48]
* CADM3 (105069491): cell adhesion molecule 3 [K06780]
* YBX3 (105062218): cell adhesion molecule 1 [K06781]
* CADM1 (105067849): cell adhesion molecule 1 [K06781]
* CADM2 (105077954): cell adhesion molecule 2 [K06782]
* CADM4 (105062482): cell adhesion molecule 4 [K06783]
* ROBO4 (105074163): roundabout, axon guidance receptor 4 [K06784]
* JAM3 (105065395): junctional adhesion molecule 3 [K06785]
* IGSF5 (105081122): junctional adhesion molecule 4 [K06786]
* ESAM (105074161): endothelial cell adhesion molecule [K06787]
* CXADR (105073034): coxsackievirus and adenovirus receptor [K06788]
* CLMP (105078657): adipocyte-specific adhesion molecule [K06789]
* NRP2 (105072977): neuropilin-2 isoform X1 [K06819]
* PLXNA4 (105063069): plexin-A4 isoform X1 [K06820]
* PLXNA1 (105074068): LOW QUALITY PROTEIN: plexin-A1 [K06820]
* PLXNA3 (105076096): plexin-A3 [K06820]
* PLXNA2 (105078624): plexin-A2 [K06820]
* SLIT1 (105081787): slit homolog 1 protein [K06838]
* SLIT2 (105075308): slit homolog 2 protein [K06839]
* NTN1 (105077551): netrin-1 [K06843]
* SLIT3 (105082693): slit homolog 3 protein [K06850]
* FOXO1 (105066187): forkhead box protein O1 [K07201]
* 105071204: tyrosine-protein phosphatase non-receptor type 6-like [K07293; EC 3.1.3.48]
* PTPN11 (105080590): tyrosine-protein phosphatase non-receptor type 11 isoform X1 [K07293; EC 3.1.3.48]
* LCP2 (105082694): lymphocyte cytosolic protein 2 [K07361]
* NCK1 (105063239): cytoplasmic protein NCK1 isoform X1 [K07365]
* TUBA4A (105064041): tubulin alpha-4A chain [K07374]
* 105070558: tubulin alpha-3 chain [K07374]
* 105070561: tubulin alpha-3 chain [K07374]
* TUBAL3 (105074725): tubulin alpha chain-like 3 [K07374]
* TUBA8 (105075967): tubulin alpha-8 chain isoform X1 [K07374]
* 105076201: tubulin alpha-1B chain isoform X1 [K07374]
* TUBA1C (105076202): tubulin alpha-1C chain [K07374]
* 105083466: tubulin alpha-1C chain-like [K07374]
* TUBB6 (105071442): tubulin beta-6 chain [K07375]
* TUBB1 (105071798): tubulin beta-1 chain [K07375]
* TUBB4B (105073382): tubulin beta-4B chain [K07375]
* TUBB (105074100): tubulin beta chain [K07375]
* TUBB4A (105078262): tubulin beta-4A chain [K07375]
* TUBB2A (105079775): tubulin beta-2A chain [K07375]
* 105080889: tubulin beta-3 chain-like [K07375]
* NLGN1 (105063304): neuroligin-1 isoform X1 [K07378]
* NLGN4X (105075974): neuroligin-4, X-linked isoform X1 [K07378]
* NLGN2 (105077497): neuroligin-2 [K07378]
* NLGN3 (105083689): neuroligin-3 [K07378]
* CNTNAP1 (105080101): contactin associated protein 1 [K07379]
* CNTNAP2 (105068890): contactin associated protein-like 2 [K07380]
* UNC5A (105062048): netrin receptor UNC5A [K07521]
* UNC5B (105066336): netrin receptor UNC5B isoform X1 [K07521]
* UNC5D (105066393): netrin receptor UNC5D [K07521]
* UNC5C (105067979): netrin receptor UNC5C [K07521]
* LRRC4C (105076495): LOW QUALITY PROTEIN: leucine-rich repeat-containing protein 4C [K07523]
* SRGAP3 (105067425): LOW QUALITY PROTEIN: SLIT-ROBO Rho GTPase-activating protein 3 [K07526]
* SRGAP2 (105075433): SLIT-ROBO Rho GTPase-activating protein 2 isoform X1 [K07526]
* SRGAP1 (105081363): LOW QUALITY PROTEIN: SLIT-ROBO Rho GTPase-activating protein 1 [K07526]
* RAP1B (105081341): ras-related protein Rap-1b [K07836]
* ARF6 (105078440): ADP-ribosylation factor 6 [K07941]
* SH2D1B (105068033): SH2 domain-containing protein 1B [K07989]
* SH2D1A (105075938): SH2 domain-containing protein 1A [K07990]
* EZR (105077358): ezrin [K08007]
* RAPGEF2 (105069401): rap guanine nucleotide exchange factor 2 [K08018]
* RAPGEF6 (105082091): Rap guanine nucleotide exchange factor 6 [K08020]
* PTPRZ1 (105063133): receptor-type tyrosine-protein phosphatase zeta isoform X1 [K08114; EC 3.1.3.48]
* TRIO (105070792): triple functional domain protein [K08810; EC 2.7.11.1]
* ANK2 (105067143): ankyrin-2 [K09255]
* ANK3 (105071304): ankyrin-3 [K09259]
* MYH14 (105062659): myosin heavy chain 9/10/11/14 [K10352]
* MYH9 (105073170): myosin heavy chain 9/10/11/14 [K10352]
* MYH11 (105073736): myosin heavy chain 9/10/11/14 [K10352]
* MYH10 (105077547): myosin heavy chain 9/10/11/14 [K10352]
* DYNLL2 (105065877): dynein light chain 2, cytoplasmic [K10418]
* DYNLL1 (105080571): dynein light chain 1, cytoplasmic [K10418]
* MAP2 (105072951): microtubule-associated protein 2 [K10430]
* MYL6B (105075898): myosin light chain 6 [K12751]
* MYL6 (105075899): myosin light chain 6 [K12751]
* MYL9 (105073508): myosin regulatory light polypeptide 9 [K12755]
* 105071412: myosin regulatory light chain 12 [K12757]
* MYL12B (105071413): myosin regulatory light chain 12 [K12757]
* CD2AP (105083918): CD2-associated protein [K13738]
* DOK1 (105078070): docking protein 1 [K14752]
* RIMS1 (105078936): regulating synaptic membrane exocytosis protein 1 isoform X1 [K15291]
* ERC1 (105076212): ELKS/Rab6-interacting/CAST family member 1 isoform X1 [K16072]
* TIGIT (105081578): T-cell immunoreceptor with Ig and ITIM domains [K16350]
* LRFN5 (105078459): leucine-rich repeat and fibronectin type-III domain-containing protein 5 [K16358]
* LRRC4B (105062775): netrin-G3 ligand [K16360]
* CRTAM (105078644): cytotoxic and regulatory T-cell molecule [K16361]
* GLDN (105080507): gliomedin [K16364]
* IQGAP1 (105069087): Ras GTPase-activating-like protein IQGAP1 [K16848]
* 105068034: SLAM family member 6-like isoform X1 [K16852]
* SLAMF6 (105069524): SLAM family member 6 isoform X1 [K16852]
* ACTR2 (105075816): actin-related protein 2 [K17260]
* MBP (105069886): myelin basic protein [K17269]
* PRKCQ (105074303): protein kinase C theta type [K18052; EC 2.7.11.13]
* NPHS2 (105068921): podocin [K18268]
* ACTR3B (105067033): actin-related protein 3B isoform X1 [K18584]
* ACTR3 (105083414): actin-related protein 3 isoform X1 [K18584]
* PMP22 (105084124): peripheral myelin protein 22 [K19289]
* PRKCB (105073669): LOW QUALITY PROTEIN: protein kinase C beta type [K19662; EC 2.7.11.13]
* PRKCG (105074322): protein kinase C gamma type [K19663; EC 2.7.11.13]
* NCK2 (105072234): cytoplasmic protein NCK2 [K19862]
* MTSS2 (105073597): MTSS1-like protein [K20128]
* MTSS1 (105082931): metastasis suppressor protein 1 isoform X1 [K20128]
* DOK2 (105068997): docking protein 2 [K20234]
* GRIP2 (105067495): glutamate receptor-interacting protein 2 [K20251]
* GRIP1 (105081347): glutamate receptor-interacting protein 1 isoform X1 [K20251]
* CASKIN1 (105064926): caskin-1 [K21952]
* CASKIN2 (105065652): caskin-2 [K21952]
* WASL (105063122): neural Wiskott-Aldrich syndrome protein [K23612]
* SPTBN2 (105070314): spectrin beta, non-erythrocytic 2 [K23932]
* EPB41L3 (105071417): band 4.1-like protein 1/2/3 [K23961]
* EPB41L1 (105073512): band 4.1-like protein 1/2/3 [K23961]
* EPB41L2 (105077215): band 4.1-like protein 1/2/3 [K23961]
* MPP3 (105072569): MAGUK p55 subfamily member 3 [K24049]
* NPHS1 (105065104): nephrin [K24496]
* PMP2 (105066408): myelin P2 protein [K24977]
* SLITRK1 (105070468): SLIT and NTRK-like protein 1 [K25832]
* SLITRK2 (105067070): SLIT and NTRK-like protein 2 [K25833]
* SLITRK3 (105066665): SLIT and NTRK-like protein 3 [K25834]
* SLITRK5 (105070464): SLIT and NTRK-like protein 5 [K25836]
* SLITRK6 (105070467): SLIT and NTRK-like protein 6 [K25837]
* KIRREL2 (105065058): Kirrel/Neph family protein [K25874]
* KIRREL1 (105069563): Kirrel/Neph family protein [K25874]
* KIRREL3 (105074194): Kirrel/Neph family protein [K25874]
* PPFIA4 (105062296): liprin-alpha-4 [K26226]
* PPFIA3 (105062618): LOW QUALITY PROTEIN: liprin-alpha-3 [K26226]
* PPFIA1 (105070369): liprin-alpha-1 isoform X1 [K26226]
* PPFIA2 (105072010): liprin-alpha-2 [K26226]
* JAML (105067822): junctional adhesion molecule-like [K28137]
* PALS2 (105079815): MAGUK p55 subfamily member 6 [K28619]

The pathway described above: IgSF CAM signaling - Camelus bactrianus (Bactrian camel)
KEGG pathway cbai04517
